L-lysine biosynthesis via DAP pathway in Corynebacterium camporealensis

Class: Amino-acid biosynthesis. Proteins placed by automatic annotation (unreviewed entries).

Sub-pathway: (S)-tetrahydrodipicolinate from L-aspartate
Step 1 of 4: aspartate kinase (EC 2.7.2.4). Genes: lysC (UL81_00855, A0A0F6QWK9)
  L-aspartate + ATP = 4-phospho-L-aspartate + ADP [RHEA:23776]
Step 2 of 4: aspartate-semialdehyde dehydrogenase (EC 1.2.1.11). Genes: asd (UL81_00860, A0A0F6TA18)
  L-aspartate 4-semialdehyde + phosphate + NADP(+) = 4-phospho-L-aspartate + NADPH + H(+) [RHEA:24284]
Step 3 of 4: 4-hydroxy-tetrahydrodipicolinate synthase (EC 4.3.3.7). Genes: dapA (UL81_07115, A0A0F6QYS0)
  L-aspartate 4-semialdehyde + pyruvate = (2S,4S)-4-hydroxy-2,3,4,5-tetrahydrodipicolinate + H2O + H(+) [RHEA:34171]
Step 4 of 4: 4-hydroxy-tetrahydrodipicolinate reductase (EC 1.17.1.8). Genes: dapB (UL81_07125, A0A0F6QX81)
  (S)-2,3,4,5-tetrahydrodipicolinate + NAD(+) + H2O = (2S,4S)-4-hydroxy-2,3,4,5-tetrahydrodipicolinate + NADH + H(+) [RHEA:35323]
  (S)-2,3,4,5-tetrahydrodipicolinate + NADP(+) + H2O = (2S,4S)-4-hydroxy-2,3,4,5-tetrahydrodipicolinate + NADPH + H(+) [RHEA:35331]

Sub-pathway: LL-2,6-diaminopimelate from (S)-tetrahydrodipicolinate (succinylase route)
Step 1 of 3: 2,3,4,5-tetrahydropyridine-2,6-dicarboxylate N-succinyltransferase (EC 2.3.1.117). Genes: dapD (UL81_04530, A0A0F6TA80)
  (S)-2,3,4,5-tetrahydrodipicolinate + succinyl-CoA + H2O = (S)-2-succinylamino-6-oxoheptanedioate + CoA [RHEA:17325]

Sub-pathway: DL-2,6-diaminopimelate from LL-2,6-diaminopimelate
Step 1 of 1: diaminopimelate epimerase (EC 5.1.1.7). Genes: dapF (UL81_06980, A0A0F6QWE5)
  (2S,6S)-2,6-diaminopimelate = meso-2,6-diaminopimelate [RHEA:15393]

Sub-pathway: L-lysine from DL-2,6-diaminopimelate
Step 1 of 1: diaminopimelate decarboxylase (EC 4.1.1.20). Genes: lysA (UL81_04840, A0A0F6QWG0)
  meso-2,6-diaminopimelate + H(+) = L-lysine + CO2 [RHEA:15101]
